# O-Antigen nucleotide sugar biosynthesis - Rhizobium leguminosarum bv. trifolii CB782
KEGG pathway rlu00541
Organism: Rhizobium leguminosarum bv. trifolii CB782 (Prokaryotes > Bacteria > Alphaproteobacteria > Rhizobium)
Genes are placed on KEGG's reference pathway by orthology. The organism may not use every step.
Class: Metabolism > Glycan biosynthesis and metabolism

[dTDP-L-Rha biosynthesis, Glc-1P => dTDP-L-Rha (module M00793, complete in this genome)]
(1) D-Glucose 1-phosphate => dTDP-glucose. dTTP + D-Glucose 1-phosphate <=> Diphosphate + dTDP-glucose (R02328, EC 2.7.7.24). Catalysed by glucose-1-phosphate thymidylyltransferase: RLEG12_16950.
(2) dTDP-glucose => dTDP-4-oxo-6-deoxy-D-glucose. dTDP-glucose <=> dTDP-4-oxo-6-deoxy-D-glucose + H2O (R06513, EC 4.2.1.46). Catalysed by dTDP-glucose 4,6-dehydratase: RLEG12_16960.
(3) dTDP-4-oxo-6-deoxy-D-glucose <=> dTDP-4-dehydro-beta-L-rhamnose (R06514, EC 5.1.3.13). Catalysed by dTDP-4-dehydrorhamnose 3,5-epimerase: RLEG12_16965, RLEG12_32505.
(4) dTDP-4-dehydro-beta-L-rhamnose => dTDP-L-rhamnose. dTDP-L-rhamnose + NADP+ <=> dTDP-4-dehydro-beta-L-rhamnose + NADPH + H+ (R02777, EC 1.1.1.133). Catalysed by dTDP-4-dehydrorhamnose reductase: RLEG12_13425, RLEG12_16955.

[UDP-QuiNAc biosynthesis, UDP-GlcNAc => UDP-QuiNAc (module M01009, complete in this genome)]
(1) UDP-N-acetyl-alpha-D-glucosamine => UDP-2-acetamido-4-dehydro-2,6-dideoxyglucose. UDP-N-acetyl-alpha-D-glucosamine <=> UDP-2-acetamido-4-dehydro-2,6-dideoxyglucose + H2O (R10266, EC 4.2.1.135). Catalysed by UDP-N-acetylglucosamine 4,6-dehydratase: RLEG12_06905.
(2) UDP-2-acetamido-4-dehydro-2,6-dideoxyglucose => UDP-2-acetamido-2,6-dideoxy-alpha-D-glucose. UDP-2-acetamido-4-dehydro-2,6-dideoxyglucose + NADPH + H+ <=> UDP-2-acetamido-2,6-dideoxy-alpha-D-glucose + NADP+ (R12556, EC 1.1.1.426). Catalysed by UDP-N-acetyl-alpha-D-quinovosamine dehydrogenase: RLEG12_24065. Alternatively: UDP-2-acetamido-4-dehydro-2,6-dideoxyglucose + NADH + H+ <=> UDP-2-acetamido-2,6-dideoxy-alpha-D-glucose + NAD+ (R12760, EC 1.1.1.426). Catalysed by UDP-N-acetyl-alpha-D-quinovosamine dehydrogenase: RLEG12_24065.

[GDP-L-Fuc biosynthesis, GDP-Man => GDP-L-Fuc (module M01016, complete in this genome)]
(1) GDP-mannose => GDP-4-dehydro-6-deoxy-D-mannose. GDP-mannose <=> GDP-4-dehydro-6-deoxy-D-mannose + H2O (R00888, EC 4.2.1.47). Catalysed by GDPmannose 4,6-dehydratase: RLEG12_07200.
(2) GDP-4-dehydro-6-deoxy-D-mannose => GDP-L-fucose. GDP-L-fucose + NADP+ <=> GDP-4-dehydro-6-deoxy-D-mannose + NADPH + H+ (R05692, EC 1.1.1.271). Catalysed by GDP-L-fucose synthase: RLEG12_07195.

[CMP-KDO biosynthesis, ribulose-5P => CMP-KDO (module M00063, partly present)]
(1) D-Ribulose 5-phosphate <=> D-Arabinose 5-phosphate. D-Arabinose 5-phosphate <=> D-Ribulose 5-phosphate (R01530, EC 5.3.1.13). Catalysed by arabinose-5-phosphate isomerase: RLEG12_27975.
(2) D-Arabinose 5-phosphate => 3-Deoxy-D-manno-octulosonate 8-phosphate. 3-Deoxy-D-manno-octulosonate 8-phosphate + Orthophosphate <=> Phosphoenolpyruvate + D-Arabinose 5-phosphate + H2O (R03254, EC 2.5.1.55). Catalysed by 2-dehydro-3-deoxyphosphooctonate aldolase (KDO 8-P synthase): RLEG12_19480.
(3) 3-Deoxy-D-manno-octulosonate 8-phosphate => 3-Deoxy-D-manno-octulosonate. Reaction R03350. No gene is listed for this step.
(4) 3-Deoxy-D-manno-octulosonate => CMP-3-deoxy-D-manno-octulosonate. CTP + 3-Deoxy-D-manno-octulosonate <=> Diphosphate + CMP-3-deoxy-D-manno-octulosonate (R03351, EC 2.7.7.38). Catalysed by 3-deoxy-manno-octulosonate cytidylyltransferase (CMP-KDO synthetase): RLEG12_31985.

[UDP-L-FucNAc biosynthesis, UDP-GlcNAc => UDP-L-FucNAc (module M00923, partly present)]
(1) UDP-N-acetyl-alpha-D-glucosamine => UDP-2-acetamido-2,6-dideoxy-beta-L-arabino-hexos-4-ulose. UDP-N-acetyl-alpha-D-glucosamine <=> UDP-2-acetamido-2,6-dideoxy-beta-L-arabino-hexos-4-ulose + H2O (R09697, EC 4.2.1.115). Catalysed by UDP-N-acetylglucosamine 4,6-dehydratase: RLEG12_13420.
(2) UDP-2-acetamido-2,6-dideoxy-beta-L-arabino-hexos-4-ulose => UDP-2-acetamido-2,6-dideoxy-beta-L-lyxo-4-hexulose. Reaction R12553. No gene is listed for this step.
(3) UDP-2-acetamido-2,6-dideoxy-beta-L-lyxo-4-hexulose => UDP-2-acetamido-2,6-dideoxy-beta-L-talose. Reaction R12552. No gene is listed for this step.
(4) UDP-2-acetamido-2,6-dideoxy-beta-L-talose <=> UDP-N-acetyl-beta-L-fucosamine (R10676, EC 5.1.3.28). Catalysed by UDP-N-acetyl-L-fucosamine synthase: RLEG12_13415.

[CDP-Abe biosynthesis, Glc-1P => CDP-Abe (module M01030, partly present)]
(1) D-Glucose 1-phosphate <=> CDP-glucose. CTP + D-Glucose 1-phosphate <=> Diphosphate + CDP-glucose (R00956, EC 2.7.7.33). Catalysed by glucose-1-phosphate cytidylyltransferase: RLEG12_32520.
(2) CDP-glucose => CDP-4-dehydro-6-deoxy-D-glucose. CDP-glucose <=> CDP-4-dehydro-6-deoxy-D-glucose + H2O (R02426, EC 4.2.1.45). Catalysed by CDP-glucose 4,6-dehydratase: RLEG12_32515.
(3) CDP-4-dehydro-6-deoxy-D-glucose => CDP-4-dehydro-3,6-dideoxy-D-glucose. Reaction R03391 or R03392. No gene is listed for this step.
(4) CDP-4-dehydro-3,6-dideoxy-D-glucose => CDP-abequose. Reaction R08711. No gene is listed for this step.

[Further reactions]
* UDP-glucose => UDP-glucuronate. UDP-glucose + H2O + 2 NAD+ <=> UDP-glucuronate + 2 NADH + 2 H+ (R00286, EC 1.1.1.22). Catalysed by UDPglucose 6-dehydrogenase: RLEG12_08430, RLEG12_26180.
* UDP-N-acetyl-alpha-D-glucosamine => UDP-N-acetyl-2-amino-2-deoxy-D-glucuronate. UDP-N-acetyl-alpha-D-glucosamine + 2 NAD+ + H2O <=> UDP-N-acetyl-2-amino-2-deoxy-D-glucuronate + 2 NADH + 2 H+ (R00421, EC 1.1.1.136). Catalysed by UDP-N-acetyl-D-glucosamine dehydrogenase: RLEG12_03605.
* D-Glucose 1-phosphate <=> UDP-glucose. UTP + D-Glucose 1-phosphate <=> Diphosphate + UDP-glucose (R00289, EC 2.7.7.9). Catalysed by UTP--glucose-1-phosphate uridylyltransferase: RLEG12_27985.
* N-Acetyl-alpha-D-glucosamine 1-phosphate => UDP-N-acetyl-alpha-D-glucosamine. UTP + N-Acetyl-alpha-D-glucosamine 1-phosphate <=> Diphosphate + UDP-N-acetyl-alpha-D-glucosamine (R00416, EC 2.7.7.23). Catalysed by bifunctional UDP-N-acetylglucosamine pyrophosphorylase / glucosamine-1-phosphate N-acetyltransferase: glmU (RLEG12_19945).

[Modules complete in this genome]
* dTDP-L-Rha biosynthesis, Glc-1P => dTDP-L-Rha (M00793)
* GDP-L-Fuc biosynthesis, GDP-Man => GDP-L-Fuc (M01016)
* UDP-QuiNAc biosynthesis, UDP-GlcNAc => UDP-QuiNAc (M01009)
